Salmonella infection - Sceloporus undulatus (fence lizard)
KEGG pathway sund05132
Organism: Sceloporus undulatus (fence lizard) (Eukaryotes > Animals > Reptiles > Squamata)
Projected from a reference pathway through KEGG orthologs, so not all of it need apply to this organism.
Class: Human Diseases > Infectious disease: bacterial

[Interactions and regulation (reference wiring, genes placed by orthology)]
- RAB5A/RAB5B/RAB5C binds PIK3C3.
- The complex of DYNC1H1 group (DYNC1H1, DYNC2H1, DYNC1I2, DYNC1I1, DYNC1LI2, DYNC1LI1, DYNC2LI1, DYNLL1, DYNLL2, DYNLRB1, DYNLRB2, DYNLT1, DYNLT3, 121928383 [DYNLRB]) + DCTN1 group (DCTN1, DCTN2, DCTN3, DCTN4, DCTN5, DCTN6, ACTR1A, ACTR1B, ACTR10) binds the complex of TUBA1A group (TUBA1A, 121918283 [TUBA], 121922225 [TUBA], 121922335 [TUBA], 121927316 [TUBA], 121927819 [TUBA], 121928225 [TUBA], 121930483 [TUBA], 121931532 [TUBA], 121931788 [TUBA], 121931792 [TUBA]) + TUBB3 group (TUBB3, TUBB4A, TUBB, TUBB6, TUBB1, TUBB4B, 121927821 [TUBB], 121927896 [TUBB]).
- RAB7A/RAB7B/121924308 [RAB7A] binds RUFY4/FYCO1.
- RUFY4/FYCO1 binds KIF5C group (KIF5C, KIF5A, KIF5B, KLC2, KLC3, KLC4, KLC1).
- KIF5C group binds the complex of TUBA1A group + TUBB3 group.
- ARL8B/ARL8A binds PLEKHM2.
- PLEKHM2 activates KIF5C group.
- The complex of EXOC7 + EXOC2 + EXOC5 binds EXOC4.
- PLEKHM2 inhibits RAB9A/RAB9B.
- RAB9A/RAB9B indirectly activates M6PR.
- RAB9A/RAB9B binds GCC2.
- GCC2 binds STX10.
- PFN4 group (PFN4, PFN2, PFN1, PFN3, 121932894 [PFN], 121933975 [PFN]) indirectly activates ACTG1 group (ACTG1, ACTB, 121933087 [ACTB_G1], 121934890 [ACTB_G1], 121935651 [ACTB_G1], 121935652 [ACTB_G1]).
- FLNA indirectly activates ACTG1 group.
- The complex of ANXA2 + S100A10 binds AHNAK/121927157 [AHNAK].
- AHNAK/121927157 [AHNAK] binds ACTG1 group.
- RALA activates the complex of EXOC2 + EXOC4 + EXOC5.
- ARHGEF26 activates RHOG/121936180 [RHOG].
- RHOG/121936180 [RHOG] activates ELMO1/ELMO2.
- CDC42/121924210 [CDC42] indirectly activates NOD1 and PAK1/PAK3.
- PAK1/PAK3 activates MYO6 and RAF1 by phosphorylation.
- MYO6 indirectly activates PIK3CB group (PIK3CB, PIK3CA, PIK3CD, PIK3CG, PIK3C2B, 121932579 [PIK3CA_B_D], 121927575 [PIK3C2]).
- PIK3CB group is linked to CYTH3 group (CYTH3, CYTH1, CYTH4, CYTH2) via Phosphatidylinositol-3,4,5-trisphosphate.
- PIK3CB group is linked to SNX9/SNX18/SNX33 via 1-Phosphatidyl-1D-myo-inositol 3,4-bisphosphate.
- SNX9/SNX18/SNX33 indirectly activates WASL and 121920604 [DNM2].
- CYTH3 group activates ARF6/121915171 [ARF6].
- ARF6/121915171 [ARF6] activates ARF1.
- ARF1 activates the complex of WASF3/121937291 [WASF3] + ABI1 + BRK1 + NCKAP1/NCKAP1L + CYFIP2/CYFIP1.
- The complex of WASF3/121937291 [WASF3] + ABI1 + BRK1 + NCKAP1/NCKAP1L + CYFIP2/CYFIP1 activates ACTR2 group (ACTR2, ACTR3, ACTR3B, ARPC5, ARPC5L, ARPC4, ARPC3, ARPC1A, ARPC1B, ARPC2, 121915830 [ACTR2], 121918561 [ARPC5]).
- ACTR2 group activates ACTG1 group.
- RAF1 activates MAP2K1/MAP2K2/121921221 [MAP2K2] by phosphorylation.
- MAP2K1/MAP2K2/121921221 [MAP2K2] activates MAPK1/MAPK3 by phosphorylation.
- MAPK1/MAPK3 activates FOS/JUN.
- FOS/JUN induces expression of 121922683 [TNF]/121922772 [TNF], IL1B, IL6 and 121930577 [IL8]/121932474 [IL8]/121934343 [IL8].
- NOD1 activates RIPK2/121914514 [RIPK2].
- RIPK2/121914514 [RIPK2] indirectly activates the complex of NFKB1 + RELA.
- The complex of NFKB1 + RELA induces expression of 121922683 [TNF]/121922772 [TNF], IL1B, IL6 and 121930577 [IL8]/121932474 [IL8]/121934343 [IL8].
- RHOA/121922392 [RHOA] activates ROCK2.
- RHOA/121922392 [RHOA] indirectly activates NOD1.
- ROCK2 activates FHOD1 and MYL2 group (MYL2, MYL5, MYL7, MYL9, MYL10, MYL11, 121917295 [MYL12], 121917323 [MYL12]) by phosphorylation.
- RAC1 indirectly activates NOD1 and PAK1/PAK3.
- RAC1 activates the complex of WASF3/121937291 [WASF3] + ABI1 + BRK1 + NCKAP1/NCKAP1L + CYFIP2/CYFIP1.
- HSP90AA1/HSP90AB1/HSP90B1 activates RIPK2/121914514 [RIPK2].
- CSE1L activates KPNA4/121921292 [KPNA1].
- KPNA4/121921292 [KPNA1] activates the complex of NFKB1 + RELA.
- PKN1 indirectly inhibits the complex of NFKB1 + RELA.
- The complex of LY96 + TLR4 activates the complex of MYD88 + TIRAP.
- The complex of MYD88 + TIRAP activates IRAK1/IRAK4.
- IRAK1/IRAK4 activates TRAF6.
- TRAF6 activates the complex of MAP3K7 + TAB1/TAB2/TAB3.
- The complex of MAP3K7 + TAB1/TAB2/TAB3 activates the complex of IKBKB + CHUK + IKBKG, MAP2K3/MAP2K6 and MAP2K4/MAP2K7 by phosphorylation.
- The complex of IKBKB + CHUK + IKBKG phosphorylates NFKBIA and RPS3.
- NFKBIA dissociates from the complex of NFKB1 + RELA.
- RPS3 activates the complex of NFKB1 + RELA.
- MAP2K4/MAP2K7 activates MAPK9/MAPK10 by phosphorylation.
- MAPK9/MAPK10 activates FOS/JUN by phosphorylation.
- MAP2K3/MAP2K6 activates MAPK1/MAPK3 and MAPK14 group (MAPK14, MAPK13, MAPK11, MAPK12) by phosphorylation.
- MAPK14 group activates FOS/JUN.
- 121930303 [TLR2]/121931996 [TLR2] activates the complex of MYD88 + TIRAP.
- The complex of MYD88 + TIRAP activates IRAK1/IRAK4.
- The complex of SKP1 + FBXO22 activates NFKBIA by ubiquitination.
- TLR5/121915386 [TLR5] activates MYD88.
- MYD88 activates IRAK1/IRAK4.
- HRAS activates RAF1.
- CTNNB1 activates TCF7 group (TCF7, TCF7L1, TCF7L2, LEF1).
- TCF7 group induces expression of MYC.
- 121922683 [TNF]/121922772 [TNF] activates 121922349 [TNFRSF1A].
- 121922349 [TNFRSF1A] activates the complex of TRAF2 + RIPK1 + BIRC2.
- The complex of TRAF2 + RIPK1 + BIRC2 activates the complex of MAP3K7 + TAB1/TAB2/TAB3.
- The complex of TRAF2 + RIPK1 + BIRC2 activates RIPK3 by phosphorylation.
- RIPK3 activates 121914776 [MLKL] by phosphorylation.
- GAPDH activates the complex of TRAF2 + RIPK1 + BIRC2.
- RHOB/RHOH indirectly activates AKT2/AKT3/AKT1.
- AKT2/AKT3/AKT1 indirectly inhibits CASP3.
- TRAF6 indirectly inhibits BCL2.
- TRAF6 indirectly activates BAK1/121934264 [BAX]/121934534 [BAX].
- BAK1/121934264 [BAX]/121934534 [BAX] indirectly activates 121918998 [CYC]/121935403 [CYC].
- TNFSF10 activates 121935055 [TNFRSF10A_B].
- NAIP activates NLRC4.
- NLRC4 activates the complex of 121935506 [PYCARD] + 121916819 [CASP1].
- The complex of 121935506 [PYCARD] + 121916819 [CASP1] indirectly activates 121916819 [CASP1].
- 121916819 [CASP1] activates 121934420 [IL18] and IL1B.
- AKT2/AKT3/AKT1 indirectly inhibits the complex of 121935506 [PYCARD] + 121916819 [CASP1].
- RAC1 indirectly activates 121916819 [CASP1].
- 121916819 [CASP1] indirectly activates 121916819 [CASP1].

[Genes]
- GAPDH (121921698): glyceraldehyde-3-phosphate dehydrogenase [K00134; EC 1.2.1.12]
- PIK3C3 (121922946): LOW QUALITY PROTEIN: phosphatidylinositol 3-kinase catalytic subunit type 3 [K00914; EC 2.7.1.137]
- PIK3CB (121925257): phosphatidylinositol 4,5-bisphosphate 3-kinase catalytic subunit beta isoform isoform X1 [K00922; EC 2.7.1.153]
- PIK3CA (121925596): phosphatidylinositol 4,5-bisphosphate 3-kinase catalytic subunit alpha isoform [K00922; EC 2.7.1.153]
- 121932579: phosphatidylinositol-4,5-bisphosphate 3-kinase catalytic subunit alpha/beta/delta [K00922; EC 2.7.1.153]
- PIK3CD (121937300): phosphatidylinositol 4,5-bisphosphate 3-kinase catalytic subunit delta isoform [K00922; EC 2.7.1.153]
- 121927575: phosphatidylinositol 4-phosphate 3-kinase C2 domain-containing subunit alpha-like [K00923; EC 2.7.1.154]
- PIK3C2B (121929224): phosphatidylinositol 4-phosphate 3-kinase C2 domain-containing subunit beta isoform X1 [K00923; EC 2.7.1.154]
- 121916819: caspase-1-like [K01370; EC 3.4.22.36]
- CTNNB1 (121933120): catenin beta 1 [K02105]
- 121934264: apoptosis regulator BAX [K02159]
- 121934534: apoptosis regulator BAX [K02159]
- BCL2 (121929439): apoptosis regulator Bcl-2 [K02161]
- CASP3 (121930895): caspase-3 [K02187; EC 3.4.22.56]
- NFKB1 (121931415): nuclear factor NF-kappa-B p105 subunit isoform X1 [K02580]
- TCF7 (121922739): transcription factor 7 [K02620]
- HRAS (121926328): GTPase HRas [K02833]
- RIPK1 (121929823): receptor-interacting serine/threonine-protein kinase 1 isoform X1 [K02861; EC 2.7.11.1]
- RPS3 (121926709): small subunit ribosomal protein S3e [K02985]
- SKP1 (121922749): S-phase kinase-associated protein 1 [K03094]
- 121922683: tumor necrosis factor superfamily, member 2 [K03156]
- 121922772: tumor necrosis factor superfamily, member 2 [K03156]
- 121922349: tumor necrosis factor receptor superfamily member 1A [K03158]
- TRAF2 (121936587): TNF receptor-associated factor 2 isoform X1 [K03173; EC 2.3.2.27]
- TRAF6 (121929536): TNF receptor-associated factor 6 [K03175; EC 2.3.2.27]
- TXN (121920539): thioredoxin [K03671]
- 121921622: thioredoxin-like [K03671]
- TXN2 (121931321): thioredoxin, mitochondrial [K03671]
- HSP90AA1 (121925519): heat shock protein HSP 90-alpha [K04079]
- HSP90AB1 (121927409): heat shock protein HSP 90-beta [K04079]
- RAF1 (121921146): RAF proto-oncogene serine/threonine-protein kinase isoform X1 [K04366; EC 2.7.11.1]
- MAP2K1 (121934449): dual specificity mitogen-activated protein kinase kinase 1 [K04368; EC 2.7.12.2]
- 121921221: dual specificity mitogen-activated protein kinase kinase 2 [K04369; EC 2.7.12.2]
- MAP2K2 (121936502): dual specificity mitogen-activated protein kinase kinase 2 [K04369; EC 2.7.12.2]
- MAPK1 (121916521): mitogen-activated protein kinase 1 [K04371; EC 2.7.11.24]
- MAPK3 (121932739): mitogen-activated protein kinase 3 [K04371; EC 2.7.11.24]
- MYC (121929441): myc proto-oncogene protein [K04377]
- FOS (121918920): proto-oncogene c-Fos [K04379]
- RAC1 (121914295): ras-related C3 botulinum toxin substrate 1 [K04392]
- 121924210: cell division control protein 42 homolog [K04393]
- CDC42 (121936654): cell division control protein 42 homolog isoform X1 [K04393]
- CASP7 (121925218): caspase-7 isoform X1 [K04397; EC 3.4.22.60]
- 121934729: caspase 7 [K04397; EC 3.4.22.60]
- TAB1 (121930589): TGF-beta-activated kinase 1 and MAP3K7-binding protein 1 isoform X1 [K04403]
- TAB2 (121916815): TGF-beta-activated kinase 1 and MAP3K7-binding protein 2 isoform X1 [K04404]
- PAK1 (121925742): serine/threonine-protein kinase PAK 1 [K04409; EC 2.7.11.1]
- MAP3K7 (121929396): mitogen-activated protein kinase kinase kinase 7 isoform X1 [K04427; EC 2.7.11.25]
- MAP2K4 (121921431): dual specificity mitogen-activated protein kinase kinase 4 isoform X1 [K04430; EC 2.7.12.2]
- MAP2K7 (121920395): LOW QUALITY PROTEIN: dual specificity mitogen-activated protein kinase kinase 7 [K04431; EC 2.7.12.2]
- MAP2K3 (121914162): dual specificity mitogen-activated protein kinase kinase 3 isoform X1 [K04432; EC 2.7.12.2]
- MAP2K6 (121921526): dual specificity mitogen-activated protein kinase kinase 6 isoform X1 [K04433; EC 2.7.12.2]
- FLNA (121921240): filamin-A isoform X1 [K04437]
- MAPK9 (121923830): mitogen-activated protein kinase 9 isoform X1 [K04440; EC 2.7.11.24]
- MAPK10 (121931541): mitogen-activated protein kinase 10 isoform X1 [K04440; EC 2.7.11.24]
- MAPK14 (121928200): mitogen-activated protein kinase 14 isoform X1 [K04441; EC 2.7.11.24]
- MAPK13 (121929971): mitogen-activated protein kinase 13 isoform X1 [K04441; EC 2.7.11.24]
- MAPK11 (121930696): mitogen-activated protein kinase 11 isoform X1 [K04441; EC 2.7.11.24]
- MAPK12 (121930697): mitogen-activated protein kinase 12 isoform X1 [K04441; EC 2.7.11.24]
- JUN (121928905): transcription factor AP-1 [K04448]
- AKT2 (121915323): RAC-beta serine/threonine-protein kinase isoform X1 [K04456; EC 2.7.11.1]
- AKT3 (121919908): LOW QUALITY PROTEIN: RAC-gamma serine/threonine-protein kinase [K04456; EC 2.7.11.1]
- AKT1 (121934110): RAC-alpha serine/threonine-protein kinase [K04456; EC 2.7.11.1]
- CHUK (121925441): inhibitor of nuclear factor kappa-B kinase subunit alpha isoform X1 [K04467; EC 2.7.11.10]
- TCF7L1 (121934613): transcription factor 7-like 1 [K04490]
- TCF7L2 (121924798): transcription factor 7-like 2 [K04491]
- LEF1 (121931875): lymphoid enhancer-binding factor 1 [K04492]
- RHOA (121921506): transforming protein RhoA [K04513]
- 121922392: Ras homolog gene family, member A [K04513]
- IL1B (121932679): interleukin-1 beta [K04519]
- DCTN1 (121930503): dynactin subunit 1 isoform X1 [K04648]
- TNFSF10 (121925445): tumor necrosis factor ligand superfamily member 10 [K04721]
- 121935055: tumor necrosis factor receptor superfamily member 10A/B [K04722]
- MYD88 (121935209): myeloid differentiation primary response protein MyD88 [K04729]
- IRAK1 (121920505): interleukin-1 receptor-associated kinase 1 [K04730; EC 2.7.11.1]
- IRAK4 (121931563): interleukin-1 receptor-associated kinase 4 [K04733; EC 2.7.11.1]
- NFKBIA (121919325): NF-kappa-B inhibitor alpha [K04734]
- RELA (121915610): transcription factor p65 isoform X1 [K04735]
- LY96 (121929197): lymphocyte antigen 96 [K05400]
- TIRAP (121934007): toll-interleukin 1 receptor (TIR) domain-containing adaptor protein [K05403]
- IL6 (121935009): interleukin-6 isoform X1 [K05405]
- 121934420: interleukin-18-like [K05482]
- ACTG1 (121921336): actin, cytoplasmic 2 [K05692]
- 121933087: actin, cytoplasmic type 5 [K05692]
- 121934890: actin, clone 302-like [K05692]
- 121935651: actin, cytoplasmic type 5-like [K05692]
- 121935652: actin, clone 302-like [K05692]
- ACTB (121937536): actin, cytoplasmic 1 [K05692]
- PAK3 (121937306): serine/threonine-protein kinase PAK 3 isoform X1 [K05733; EC 2.7.11.1]
- CYFIP2 (121922233): cytoplasmic FMR1 interacting protein [K05749]
- CYFIP1 (121924825): cytoplasmic FMR1 interacting protein [K05749]
- NCKAP1 (121922954): NCK-associated protein 1 [K05750]
- NCKAP1L (121923662): NCK-associated protein 1 [K05750]
- BRK1 (121924311): chromosome 3 open reading frame 10 [K05752]
- 121918561: actin-related protein 2/3 complex subunit 5-like [K05754]
- ARPC5 (121929561): actin-related protein 2/3 complex subunit 5 [K05754]
- ARPC5L (121936035): actin-related protein 2/3 complex subunit 5-like protein [K05754]
- ARPC4 (121921214): actin-related protein 2/3 complex subunit 4 [K05755]
- ARPC3 (121916565): actin-related protein 2/3 complex subunit 3 [K05756]
- ARPC1A (121914193): actin-related protein 2/3 complex subunit 1A [K05757]
- ARPC1B (121914866): actin-related protein 2/3 complex subunit 1B [K05757]
- ARPC2 (121934554): actin-related protein 2/3 complex subunit 2 [K05758]
- PFN4 (121917121): profilin-4 [K05759]
- PFN2 (121926824): profilin-2 [K05759]
- 121932894: profilin-1-like [K05759]
- PFN1 (121933952): profilin-1 [K05759]
- 121933975: profilin-2-like [K05759]
- PFN3 (121935546): profilin-3 [K05759]
- PKN1 (121921345): serine/threonine-protein kinase N1 isoform X1 [K06071; EC 2.7.11.13]
- WASF3 (121927339): wiskott-Aldrich syndrome protein family member 3 [K06083]
- 121937291: wiskott-Aldrich syndrome protein family member 3-like isoform X1 [K06083]
- EXOC4 (121931897): exocyst complex component 4 [K06111]
- PTPRC (121929081): receptor-type tyrosine-protein phosphatase C [K06478; EC 3.1.3.48]
- EXOC7 (121921379): exocyst complex component 7 isoform X1 [K07195]
- IKBKB (121933447): inhibitor of nuclear factor kappa-B kinase subunit beta [K07209; EC 2.7.11.10]
- IKBKG (121922695): NF-kappa-B essential modulator [K07210]
- 121918283: tubulin alpha-1D chain-like [K07374]
- 121922225: tubulin alpha-1C chain [K07374]
- TUBA1A (121922314): tubulin alpha-1A chain [K07374]
- 121922335: tubulin alpha-1B chain [K07374]
- 121927316: tubulin alpha-3 chain isoform X1 [K07374]
- 121927819: tubulin alpha-4A chain [K07374]
- 121928225: tubulin alpha-8 chain isoform X1 [K07374]
- 121930483: tubulin alpha-8 chain [K07374]
- 121931532: tubulin alpha-4 chain-like [K07374]
- 121931788: tubulin alpha-3 chain [K07374]
- 121931792: tubulin alpha-3 chain-like [K07374]
- TUBB3 (121914404): tubulin beta-3 chain [K07375]
- TUBB4A (121922120): tubulin beta-4A chain [K07375]
- TUBB (121922281): tubulin beta chain [K07375]
- TUBB6 (121927755): tubulin beta-6 chain [K07375]
- 121927821: tubulin beta-1 chain [K07375]
- 121927896: tubulin beta-2 chain [K07375]
- TUBB1 (121928713): tubulin beta-1 chain isoform X1 [K07375]
- TUBB4B (121936328): tubulin beta-4B chain isoform X1 [K07375]
- RALA (121934235): Ras-related protein Ral-A [K07834]
- RHOB (121937314): Ras homolog gene family, member B [K07856]
- RHOG (121925682): Ras homolog gene family, member G [K07863]
- 121936180: Ras homolog gene family, member G [K07863]
- RHOJ (121927183): Ras homolog gene family, member J [K07864]
- RHOH (121930390): Ras homolog gene family, member H [K07873]
- RAB5A (121934513): ras-related protein Rab-5A [K07887]
- RAB5B (121921421): ras-related protein Rab-5B [K07888]
- RAB5C (121934553): ras-related protein Rab-5C [K07889]
- RAB7A (121922071): ras-related protein Rab-7a [K07897; EC 3.6.5.2]
- 121924308: Ras-related protein Rab-7A [K07897; EC 3.6.5.2]
- RAB7B (121929461): ras-related protein Rab-7b isoform X1 [K07898]
- RAB9A (121926415): Ras-related protein Rab-9A [K07899]
- RAB9B (121936208): Ras-related protein Rab-9B [K07900]
- ARF1 (121935588): ADP-ribosylation factor 1 [K07937]
- 121915171: ADP-ribosylation factor 6-like [K07941]
- ARF6 (121924055): ADP-ribosylation factor 6 [K07941]
- ARL8B (121921098): ADP-ribosylation factor-like protein 8 [K07955]
- ARL8A (121929544): ADP-ribosylation factor-like protein 8 [K07955]
- NOD1 (121933480): nucleotide-binding oligomerization domain-containing protein 1 isoform X1 [K08727]
- 121918998: cytochrome c [K08738]
- 121935403: cytochrome c [K08738]
- 121914514: receptor-interacting serine/threonine-protein kinase 2-like [K08846; EC 2.7.11.1]
- RIPK2 (121928539): receptor-interacting serine/threonine-protein kinase 2 isoform X1 [K08846; EC 2.7.11.1]
- RIPK3 (121932626): receptor-interacting serine/threonine-protein kinase 3 isoform X1 [K08847; EC 2.7.11.1]
- 121914776: mixed lineage kinase domain-like protein [K08849; EC 2.7.11.1]
- HSP90B1 (121930964): heat shock protein 90kDa beta [K09487]
- 121930577: growth-regulated alpha protein-like [K10030]
- 121932474: interleukin-8-like [K10030]
- 121934343: interleukin-8-like [K10030]
- M6PR (121921135): cation-dependent mannose-6-phosphate receptor [K10089]
- 121930303: toll-like receptor 2 type-2 [K10159]
- 121931996: LOW QUALITY PROTEIN: toll-like receptor 2 type-2 [K10159]
- TLR4 (121936774): toll-like receptor 4 [K10160]
- 121915386: toll-like receptor 5 [K10168]
- TLR5 (121916087): toll-like receptor 5 [K10168]
- FBXO22 (121934382): F-box protein 22 [K10302]
- MYL2 (121916624): myosin regulatory light chain 2, ventricular/cardiac muscle isoform [K10351]
- MYO6 (121915502): unconventional myosin-VI isoform X1 [K10358]
- KIF5C (121918985): kinesin heavy chain [K10396; EC 5.6.1.3]
- KIF5A (121923378): kinesin heavy chain isoform X1 [K10396; EC 5.6.1.3]
- KIF5B (121934271): LOW QUALITY PROTEIN: kinesin-1 heavy chain [K10396; EC 5.6.1.3]
- KLC2 (121915675): kinesin light chain 2 isoform X1 [K10407]
- KLC3 (121916125): kinesin light chain 3 isoform X1 [K10407]
- KLC4 (121919876): kinesin light chain 4 isoform X1 [K10407]
- KLC1 (121927145): kinesin light chain 1 [K10407]
- DYNC1H1 (121919675): cytoplasmic dynein 1 heavy chain 1 isoform X1 [K10413]
- DYNC2H1 (121925750): cytoplasmic dynein 2 heavy chain 1 isoform X1 [K10414]
- DYNC1I2 (121931813): cytoplasmic dynein 1 intermediate chain 2 isoform X1 [K10415]
- DYNC1I1 (121935420): cytoplasmic dynein 1 intermediate chain 1 isoform X1 [K10415]
- DYNC1LI2 (121914554): cytoplasmic dynein 1 light intermediate chain 2 isoform X1 [K10416]
- DYNC1LI1 (121934926): cytoplasmic dynein 1 light intermediate chain 1 isoform X1 [K10416]
- DYNC2LI1 (121917071): cytoplasmic dynein 2 light intermediate chain 1 [K10417]
- DYNLL1 (121916660): dynein light chain 1, cytoplasmic [K10418]
- DYNLL2 (121917026): dynein light chain 2, cytoplasmic [K10418]
- 121928383: dynein light chain roadblock-type 2-like [K10419]
- DYNLRB1 (121929875): dynein light chain roadblock-type 1 [K10419]
- DYNLRB2 (121937474): dynein light chain roadblock-type 2 [K10419]
- DYNLT1 (121919287): dynein light chain Tctex-type 1 [K10420]
- DYNLT3 (121924693): dynein light chain Tctex-type 3 [K10420]
- DCTN2 (121924327): dynactin subunit 2 isoform X1 [K10424]
- DCTN3 (121924175): dynactin subunit 3 [K10425]
- DCTN4 (121922900): dynactin subunit 4 isoform X1 [K10426]
- DCTN5 (121914632): dynactin subunit 5 [K10427]
- DCTN6 (121923960): dynactin subunit 6 [K10428]
- ELMO1 (121934710): engulfment and cell motility protein 1 isoform X1 [K12366]
- MYL5 (121921464): myosin light chain 5 [K12753]
- MYL7 (121934556): myosin regulatory light chain 2, atrial isoform [K12754]
- MYL9 (121929887): myosin regulatory light polypeptide 9 [K12755]
- MYL10 (121916774): myosin regulatory light chain 10 [K12756]
- 121917295: myosin regulatory light chain 2, smooth muscle minor isoform-like isoform X1 [K12757]
- 121917323: myosin regulatory light chain 2, smooth muscle minor isoform isoform X1 [K12757]
- MYL11 (121932774): myosin regulatory light chain 2, skeletal muscle isoform [K12758]
- TAB3 (121925281): TGF-beta-activated kinase 1 and MAP3K7-binding protein 3 isoform X1 [K12793]
- 121935506: apoptosis-associated speck-like protein containing a CARD [K12799]
- NLRC4 (121919552): NLR family CARD domain-containing protein 4 [K12805]
- NAIP (121922655): baculoviral IAP repeat-containing protein 1 isoform X1 [K12807]
- ARHGEF26 (121926450): Rho guanine nucleotide exchange factor 26 [K13744]
- BAK1 (121929548): bcl-2 homologous antagonist/killer isoform X1 [K14021]
- PLEKHM2 (121936105): pleckstrin homology domain-containing family M member 2 [K15348]
- BIRC2 (121927176): baculoviral IAP repeat-containing protein 2 isoform X1 [K16060]
- ACTR1A (121925463): alpha-centractin [K16575]
- ACTR1B (121932690): beta-centractin [K16575]
- ACTR10 (121919307): actin-related protein 10 [K16576]
- ANXA2 (121933546): annexin A2 [K17092]
- 121915830: actin-related protein 2-like [K17260]
- ACTR2 (121920661): actin-related protein 2 [K17260]
- S100A10 (121916063): protein S100-A10 [K17274]
- ROCK2 (121921009): rho-associated protein kinase 2 isoform X1 [K17388; EC 2.7.11.39]
- EXOC2 (121928221): exocyst complex component 2 [K17637]
- SNX9 (121919652): sorting nexin-9/18/33 [K17923]
- SNX18 (121920779): sorting nexin-9/18/33 [K17923]
- SNX33 (121934716): sorting nexin-9/18/33 [K17923]
- CSE1L (121928899): exportin-2 (importin alpha re-exporter) [K18423]
- CYTH3 (121914303): cytohesin-3 isoform X1 [K18441]
- CYTH1 (121922788): cytohesin-1 isoform X1 [K18441]
- CYTH4 (121931145): cytohesin-4 isoform X1 [K18441]
- CYTH2 (121934248): cytohesin-2 isoform X1 [K18441]
- ACTR3 (121929023): actin-related protein 3 isoform X1 [K18584]
- ACTR3B (121934914): actin-related protein 3B isoform X1 [K18584]
- ELMO2 (121928013): engulfment and cell motility protein 2 [K18985]
- EXOC5 (121927425): exocyst complex component 5 [K19984]
- VPS11 (121934186): vacuolar protein sorting-associated protein 11 homolog [K20179]
- VPS16 (121931961): vacuolar protein sorting-associated protein 16 homolog [K20180]
- VPS18 (121919017): LOW QUALITY PROTEIN: vacuolar protein sorting-associated protein 18 homolog [K20181]
- VPS33A (121916636): vacuolar protein sorting-associated protein 33A [K20182]
- VPS39 (121936688): vam6/Vps39-like protein isoform X1 [K20183]
- VPS41 (121934179): vacuolar protein sorting-associated protein 41 homolog [K20184]
- GCC2 (121925792): GRIP and coiled-coil domain-containing protein 2 [K20282]
- PIK3CG (121931108): phosphatidylinositol 4,5-bisphosphate 3-kinase catalytic subunit gamma isoform isoform X1 [K21289; EC 2.7.1.153]
- RUFY4 (121919896): FYVE and coiled-coil domain-containing protein 1 [K21954]
- FYCO1 (121933024): FYVE and coiled-coil domain-containing protein 1 [K21954]
- PLEKHM1 (121934430): pleckstrin homology domain-containing family M member 1 [K23282]
- 121920604: LOW QUALITY PROTEIN: dynamin-2-like [K23484; EC 3.6.5.5]
- KPNA4 (121925516): importin subunit alpha-4/3 [K23583]
- WASL (121930685): neural Wiskott-Aldrich syndrome protein isoform X1 [K23612]
- ABI1 (121933291): abl interactor 1 [K23649]
- AHNAK (121915702): neuroblast differentiation-associated protein AHNAK [K23934]
- 121927157: neuroblast differentiation-associated protein AHNAK [K23934]
- ACBD3 (121918861): Golgi resident protein GCP60 [K23935]
- STX10 (121924203): syntaxin 10 [K23937]
- FHOD1 (121914521): FH1/FH2 domain-containing protein 1 isoform X1 [K23938]
- 121921292: importin subunit alpha-5 [K23940]
